Organism: Halomonas elongata DSM 2581. Proteins placed by automatic annotation (unreviewed entries).

Sub-pathway: L-leucine from 3-methyl-2-oxobutanoate
Step 1 of 4: 2-isopropylmalate synthase (EC 2.3.3.13). Genes: leuA (HELO_1726, E1V847)
  3-methyl-2-oxobutanoate + acetyl-CoA + H2O = (2S)-2-isopropylmalate + CoA + H(+) [RHEA:21524]
Step 2 of 4: 3-isopropylmalate dehydratase (EC 4.2.1.33). Genes: leuC (HELO_2232, E1VB55), leuD (HELO_2233, E1VB56)
  (2R,3S)-3-isopropylmalate = (2S)-2-isopropylmalate [RHEA:32287]
Step 3 of 4: 3-isopropylmalate dehydrogenase (EC 1.1.1.85). Genes: leuB (HELO_2234, E1VB57)
  (2R,3S)-3-isopropylmalate + NAD(+) = 4-methyl-2-oxopentanoate + CO2 + NADH [RHEA:32271]
Step 4 of 4: branched-chain-amino-acid transaminase (EC 2.6.1.42). Genes: ilvE2 (HELO_1357, E1V5X8)
  L-isoleucine + 2-oxoglutarate = (S)-3-methyl-2-oxopentanoate + L-glutamate [RHEA:24801]
  L-leucine + 2-oxoglutarate = 4-methyl-2-oxopentanoate + L-glutamate [RHEA:18321]
  L-valine + 2-oxoglutarate = 3-methyl-2-oxobutanoate + L-glutamate [RHEA:24813]
Step 4 of 4: branched-chain-amino-acid transaminase (EC 2.6.1.42). Genes: ilvE1 (HELO_2877, E1V3T2)
  L-valine + 2-oxoglutarate = 3-methyl-2-oxobutanoate + L-glutamate [RHEA:24813]
  L-leucine + 2-oxoglutarate = 4-methyl-2-oxopentanoate + L-glutamate [RHEA:18321]
  L-isoleucine + 2-oxoglutarate = (S)-3-methyl-2-oxopentanoate + L-glutamate [RHEA:24801]

Pathway: L-leucine biosynthesis (amino-acid biosynthesis) in Halomonas elongata DSM 2581.
